L-valine degradation in Stenotrophomonas koreensis

Class: Amino-acid degradation. Proteins placed by automatic annotation (unreviewed entries).

Member: 3-hydroxyisobutyrate dehydrogenase (EC 1.1.1.31). Genes: ABB25_08775 (A0A0R0BUR0)
  3-hydroxy-2-methylpropanoate + NAD(+) = 2-methyl-3-oxopropanoate + NADH + H(+) [RHEA:17681]
